A KEGG organism pathway
Organism: Allomuricauda ruestringensis (Prokaryotes > Bacteria > Bacteroidota > Flagellimonas)
Projected from a reference pathway through KEGG orthologs, so not all of it need apply to this organism.

## Genes
* Murru_2900: glycosyl transferase family 2 [K11936; EC 2.4.1.-]
* Murru_1366: transferase hexapeptide repeat containing protein [K00640; EC 2.3.1.30]
* Murru_3126: Serine O-acetyltransferase [K00640; EC 2.3.1.30]

This pathway is Exopolysaccharide biosynthesis - Allomuricauda ruestringensis.
KEGG pathway mrs00543
Class: Metabolism > Glycan biosynthesis and metabolism
